Purine and Pyrimidine Biosynthesis in Granulicella pectinivorans DSM 21001
Subsystem of EMBL GEMs Granulicella pectinivorans DSM 21001, a genome-scale metabolic model of Granulicella pectinivorans DSM 21001. It holds 23 reactions and 22 genes.
The model file names no subsystems; reactions are grouped by the subsystem or pathway that their identifiers have in BiGG, VMH, KEGG or MetaCyc, so a group may be only a fragment of its pathway.

- L-Aspartate + GTP + IMP => N6-(1,2-Dicarboxyethyl)-AMP + GDP + 2 H+ + Phosphate in the cytosol. Adenylosuccinate synthase (EC 6.3.4.4), encoded by WP_089837310.1.
- N6-(1,2-Dicarboxyethyl)-AMP <=> AMP + Fumarate in the cytosol. Adenylsuccinate lyase (EC 4.3.2.2), encoded by WP_089843595.1.
- (S)-2-[5-Amino-1-(5-phospho-D-ribosyl)imidazole-4-carboxamido]succinate <=> 5-Amino-1-(5-Phospho-D-ribosyl)imidazole-4-carboxamide + Fumarate in the cytosol. Adenylosuccinate lyase (EC 4.3.2.2), encoded by WP_089843595.1.
- 10-Formyltetrahydrofolate + 5-Amino-1-(5-Phospho-D-ribosyl)imidazole-4-carboxamide <=> 5-Formamido-1-(5-phospho-D-ribosyl)imidazole-4-carboxamide + 5,6,7,8-Tetrahydrofolate in the cytosol. Phosphoribosylaminoimidazolecarboxamide formyltransferase (EC 2.1.2.3), encoded by WP_089841782.1.
- H2O + IMP <=> 5-Formamido-1-(5-phospho-D-ribosyl)imidazole-4-carboxamide in the cytosol. IMP cyclohydrolase (EC 3.5.4.10), encoded by WP_089841782.1.
- 10-Formyltetrahydrofolate + N1-(5-Phospho-D-ribosyl)glycinamide <=> N2-Formyl-N1-(5-phospho-D-ribosyl)glycinamide + H+ + 5,6,7,8-Tetrahydrofolate in the cytosol. Phosphoribosylglycinamide formyltransferase (EC 2.1.2.2), encoded by WP_089837083.1.
- ATP + N2-Formyl-N1-(5-phospho-D-ribosyl)glycinamide + L-Glutamine + H2O => ADP + 2-(Formamido)-N1-(5-phospho-D-ribosyl)acetamidine + L-Glutamate + H+ + Phosphate in the cytosol. Phosphoribosylformylglycinamidine synthase (EC 6.3.5.3), encoded by WP_089839522.1 or WP_089841330.1.
- ATP + 2-(Formamido)-N1-(5-phospho-D-ribosyl)acetamidine => ADP + 5-amino-1-(5-phospho-D-ribosyl)imidazole + 2 H+ + Phosphate in the cytosol. Phosphoribosylaminoimidazole synthase (EC 6.3.3.1), encoded by WP_089837084.1.
- 5-amino-1-(5-phospho-D-ribosyl)imidazole + ATP + Bicarbonate => 5-phosphoribosyl-5-carboxyaminoimidazole + ADP + H+ + Phosphate in the cytosol. Phosphoribosylaminoimidazole carboxylase (EC 6.3.4.18), encoded by WP_089842245.1.
- 5-amino-1-(5-phospho-D-ribosyl)imidazole-4-carboxylate <=> 5-phosphoribosyl-5-carboxyaminoimidazole in the cytosol. Phosphoribosylaminoimidazole carboxylase (mutase rxn) (EC 5.4.99.18), encoded by WP_089836679.1 or WP_089842245.1.
- L-Aspartate + Carbamoyl phosphate => N-Carbamoyl-L-aspartate + H+ + Phosphate in the cytosol. Aspartate carbamoyltransferase (EC 2.1.3.2), encoded by WP_089836454.1.
- (S)-Dihydroorotate + H2O <=> N-Carbamoyl-L-aspartate + H+ in the cytosol. Dihydroorotase (EC 3.5.2.3), encoded by WP_089835877.1 or WP_089836456.1.
- ATP + L-Glutamine + H2O + UTP => ADP + CTP + L-Glutamate + 2 H+ + Phosphate in the cytosol. CTP synthase (glutamine) (EC 6.3.4.2), encoded by WP_089837096.1.
- (S)-Dihydroorotate + O2 => Hydrogen peroxide + Orotate in the cytosol. Dihydoorotic acid dehydrogenase  irreversible (EC 1.3.99.11), no gene assigned.
- Orotidine 5'-phosphate + Diphosphate <=> Orotate + 5-Phospho-alpha-D-ribose 1-diphosphate in the cytosol. Orotate phosphoribosyltransferase (EC 2.4.2.10), encoded by WP_089838406.1.
- L-Glutamine + H2O + 5-Phospho-alpha-D-ribose 1-diphosphate => L-Glutamate + Diphosphate + 5-Phospho-beta-D-ribosylamine in the cytosol. Glutamine phosphoribosyldiphosphate amidotransferase (EC 2.4.2.14), encoded by WP_089835720.1.
- ATP + Glycine + 5-Phospho-beta-D-ribosylamine <=> ADP + N1-(5-Phospho-D-ribosyl)glycinamide + H+ + Phosphate in the cytosol. Phosphoribosylglycinamide synthase (EC 6.3.4.13), encoded by WP_089835703.1 or WP_089839343.1.
- H2O + IMP + NAD+ => H+ + NADH + Xanthosine 5'-phosphate in the cytosol. IMP dehydrogenase (EC 1.1.1.205), encoded by WP_089842739.1.
- ATP + Ammonium + Xanthosine 5'-phosphate => AMP + GMP + 2 H+ + Diphosphate in the cytosol. GMP synthase (EC 6.3.5.2), encoded by WP_089838845.1.
- DATP + GMP <=> DADP + GDP in the cytosol. Guanylate kinase  GMPdATP (EC 2.7.4.8), encoded by WP_089838924.1.
- ATP + L-Glutamine + H2O + Xanthosine 5'-phosphate => AMP + L-Glutamate + GMP + 2 H+ + Diphosphate in the cytosol. GMP synthase (EC 6.3.5.2), encoded by WP_089838845.1.
- H+ + Orotidine 5'-phosphate => CO2 + UMP in the cytosol. Orotidine-5'-phosphate decarboxylase (EC 4.1.1.23), encoded by WP_089839807.1.
- 5-amino-1-(5-phospho-D-ribosyl)imidazole-4-carboxylate + L-Aspartate + ATP => (S)-2-[5-Amino-1-(5-phospho-D-ribosyl)imidazole-4-carboxamido]succinate + ADP + H+ + Phosphate in the cytosol. Phosphoribosylaminoimidazolesuccinocarboxamide synthase (EC 6.3.2.6), encoded by WP_089839434.1.